A KEGG organism pathway
Organism: Mucilaginibacter gossypii (Prokaryotes > Bacteria > Bacteroidota > Mucilaginibacter)
Projected from a reference pathway through KEGG orthologs, so not all of it need apply to this organism.

[Reaction sequence 1 (genes listed for only part of it)]
(1) CO2 + D-Ribulose 1,5-bisphosphate => 3-Phospho-D-glycerate. Reaction R00024. No gene is listed for this step.
(2) 3-Phospho-D-glycerate => 3-Phospho-D-glyceroyl phosphate. ATP + 3-Phospho-D-glycerate <=> ADP + 3-Phospho-D-glyceroyl phosphate (R01512, EC 2.7.2.3). Catalysed by phosphoglycerate kinase: DIU38_020695.
(3) 3-Phospho-D-glyceroyl phosphate => D-Glyceraldehyde 3-phosphate. D-Glyceraldehyde 3-phosphate + Orthophosphate + NAD+ <=> 3-Phospho-D-glyceroyl phosphate + NADH + H+ (R01061, EC 1.2.1.12). Catalysed by glyceraldehyde 3-phosphate dehydrogenase (phosphorylating): gap (DIU38_002185), gap (DIU38_020705).
(4) D-Glyceraldehyde 3-phosphate <=> Glycerone phosphate (R01015, EC 5.3.1.1). Catalysed by triosephosphate isomerase (TIM): DIU38_013275.
(5) D-Glyceraldehyde 3-phosphate + Glycerone phosphate => D-Fructose 1,6-bisphosphate. D-Fructose 1,6-bisphosphate <=> Glycerone phosphate + D-Glyceraldehyde 3-phosphate (R01068, EC 4.1.2.13). Catalysed by fructose-bisphosphate aldolase, class I: DIU38_013700; fructose-bisphosphate aldolase, class II: fbaA (DIU38_006960).
(6) D-Fructose 1,6-bisphosphate => D-Fructose 6-phosphate. D-Fructose 1,6-bisphosphate + H2O <=> D-Fructose 6-phosphate + Orthophosphate (R00762, EC 3.1.3.11). Catalysed by fructose-1,6-bisphosphatase I: DIU38_001815, DIU38_006600, DIU38_017885.
(7) D-Fructose 6-phosphate + D-Glyceraldehyde 3-phosphate <=> D-Erythrose 4-phosphate + D-Xylulose 5-phosphate (R01067, EC 2.2.1.1). Catalysed by transketolase: DIU38_006670, DIU38_006675, DIU38_018720, DIU38_018725, tkt (DIU38_028490).
(8) D-Erythrose 4-phosphate + Glycerone phosphate => Sedoheptulose 1,7-bisphosphate. Sedoheptulose 1,7-bisphosphate <=> Glycerone phosphate + D-Erythrose 4-phosphate (R01829, EC 4.1.2.13). Catalysed by fructose-bisphosphate aldolase, class I: DIU38_013700; fructose-bisphosphate aldolase, class II: fbaA.
(9) From the product of step 7: D-Erythrose 4-phosphate + D-Fructose 6-phosphate => Sedoheptulose 7-phosphate + D-Glyceraldehyde 3-phosphate. Sedoheptulose 7-phosphate + D-Glyceraldehyde 3-phosphate <=> D-Erythrose 4-phosphate + D-Fructose 6-phosphate (R08575, EC 2.2.1.2). Catalysed by transaldolase: tal (DIU38_028480), fsa (DIU38_032725).
(10) From the product of step 8: Sedoheptulose 1,7-bisphosphate => Sedoheptulose 7-phosphate. Reaction R01845. No gene is listed for this step.
(11) Sedoheptulose 7-phosphate + D-Glyceraldehyde 3-phosphate <=> D-Ribose 5-phosphate + D-Xylulose 5-phosphate (R01641, EC 2.2.1.1). Catalysed by transketolase: DIU38_006670, DIU38_006675, DIU38_018720, DIU38_018725, tkt.
(12) D-Ribose 5-phosphate <=> D-Ribulose 5-phosphate (R01056, EC 5.3.1.6). Catalysed by ribose 5-phosphate isomerase A: rpiA (DIU38_007620), rpiA (DIU38_028485); ribose 5-phosphate isomerase B: rpiB (DIU38_023425).
(13) From the product of step 11: D-Xylulose 5-phosphate => D-Ribulose 5-phosphate. D-Ribulose 5-phosphate <=> D-Xylulose 5-phosphate (R01529, EC 5.1.3.1). Catalysed by ribulose-phosphate 3-epimerase: DIU38_007415.
(14) D-Ribulose 5-phosphate => D-Ribulose 1,5-bisphosphate. Reaction R01523. No gene is listed for this step.

[Reaction sequence 2 (genes listed for only part of it)]
(1) Phosphoenolpyruvate => Oxaloacetate. Orthophosphate + Oxaloacetate <=> H2O + Phosphoenolpyruvate + CO2 (R00345, EC 4.1.1.31). Catalysed by phosphoenolpyruvate carboxylase: DIU38_006845.
(2) Oxaloacetate => (S)-Malate. Reaction R00343. No gene is listed for this step.
(3) (S)-Malate <=> Pyruvate + CO2. (S)-Malate + NADP+ <=> Pyruvate + CO2 + NADPH + H+ (R00216, EC 1.1.1.40). Catalysed by malate dehydrogenase (oxaloacetate-decarboxylating)(NADP+): DIU38_021270.
(4) Pyruvate => Phosphoenolpyruvate. Reaction R00206. No gene is listed for this step.

This pathway is Carbon fixation in photosynthetic organisms - Mucilaginibacter gossypii.
KEGG pathway mgos00710
Class: Metabolism > Energy metabolism
